# RNA processing > mRNA silencing > transacting siRNA pathway > DRB4-DRB7.1 dsRNA-binding regulator complex

Organism: Digitaria exilis
Source: MapMan bin assignment (PLAZA 5.0)

RNA processing > mRNA silencing > transacting siRNA pathway > DRB4-DRB7.1 dsRNA-binding regulator complex > component DRB4 (1):
Dexi5B01G0028680

RNA processing > mRNA silencing > transacting siRNA pathway > DRB4-DRB7.1 dsRNA-binding regulator complex > component DRB7 (1):
- Dexi2A01G0017540

Identifier: 16.9.1.4
Parent bin: RNA processing > mRNA silencing > transacting siRNA pathway
Child terms with annotated genes: RNA processing > mRNA silencing > transacting siRNA pathway > DRB4-DRB7.1 dsRNA-binding regulator complex > component DRB4 (1); RNA processing > mRNA silencing > transacting siRNA pathway > DRB4-DRB7.1 dsRNA-binding regulator complex > component DRB7 (1)
